Fatty acid synthesis in Guyana massiliensis LF 3
Subsystem of AGORA2 Guyana massiliensis LF 3, a genome-scale metabolic model of Guyana massiliensis LF 3, version 2.01. It holds 101 reactions and 13 genes.
Reactions are grouped by the subsystem they have in other AGORA2 strains.

- 10-methyl-undecanoyl-ACP + H+ + Malonyl-[acyl-carrier protein] => 12-methyl-3-oxo-tridecanoyl-ACP + acyl carrier protein + CO2 in the cytoplasm. 10-methyl-undecanoyl-ACPmalonyl-[acyl-carrier-protein] C-acyltransferase (decarboxylating) (EC 2.3.1.41), encoded by Guyana_massiliensis_LF_3.RAST.CDS.860 and Guyana_massiliensis_LF_3.RAST.CDS.855.
- 12-methyl-3-oxo-tridecanoyl-ACP + H+ + NADPH <=> 12-methyl-3-hydroxy-tridecanoyl-ACP + NADP+ in the cytoplasm. 12-methyl-3-oxo-tridecanoyl-ACPNADP+ oxidoreductase (EC 1.1.1.100), encoded by Guyana_massiliensis_LF_3.RAST.CDS.2721 or Guyana_massiliensis_LF_3.RAST.CDS.2371 or Guyana_massiliensis_LF_3.RAST.CDS.1558 or Guyana_massiliensis_LF_3.RAST.CDS.1168 or Guyana_massiliensis_LF_3.RAST.CDS.856 or Guyana_massiliensis_LF_3.RAST.CDS.326 or Guyana_massiliensis_LF_3.RAST.CDS.654 or Guyana_massiliensis_LF_3.RAST.CDS.2268 or Guyana_massiliensis_LF_3.RAST.CDS.1652 or Guyana_massiliensis_LF_3.RAST.CDS.400.
- 12-methyl-tridecanoyl-ACP + H+ + Malonyl-[acyl-carrier protein] => 14-methyl-3-oxo-pentadecanoyl-ACP + acyl carrier protein + CO2 in the cytoplasm. 12-methyl-tridecanoyl-ACPmalonyl-[acyl-carrier-protein] C-acyltransferase (decarboxylating) (EC 2.3.1.41), encoded by Guyana_massiliensis_LF_3.RAST.CDS.855 and Guyana_massiliensis_LF_3.RAST.CDS.860.
- 14-methyl-3-oxo-pentadecanoyl-ACP + H+ + NADPH <=> 14-methyl-3-hydroxy-pentadecanoyl-ACP + NADP+ in the cytoplasm. 14-methyl-3-oxo-pentadecanoyl-ACPNADP+ oxidoreductase (EC 1.1.1.100), encoded by Guyana_massiliensis_LF_3.RAST.CDS.2371 or Guyana_massiliensis_LF_3.RAST.CDS.2721 or Guyana_massiliensis_LF_3.RAST.CDS.1558 or Guyana_massiliensis_LF_3.RAST.CDS.856 or Guyana_massiliensis_LF_3.RAST.CDS.1168 or Guyana_massiliensis_LF_3.RAST.CDS.326 or Guyana_massiliensis_LF_3.RAST.CDS.654 or Guyana_massiliensis_LF_3.RAST.CDS.2268 or Guyana_massiliensis_LF_3.RAST.CDS.1652 or Guyana_massiliensis_LF_3.RAST.CDS.400.
- 2-methylpropionyl-ACP,isobutyryl-ACP + H+ + Malonyl-[acyl-carrier protein] => 4-methyl-3-oxo-pentanoyl-ACP + acyl carrier protein + CO2 in the cytoplasm. 2-methylpropionyl-ACPmalonyl-[acyl-carrier-protein] C-acyltransferase (decarboxylating) (EC 2.3.1.41), encoded by Guyana_massiliensis_LF_3.RAST.CDS.855 and Guyana_massiliensis_LF_3.RAST.CDS.860.
- 4-methyl-3-oxo-pentanoyl-ACP + H+ + NADPH <=> 4-methyl-3-hydroxy-pentanoyl-ACP + NADP+ in the cytoplasm. 4-methyl-3-oxo-pentanoyl-ACPNADP+ oxidoreductase (EC 1.1.1.100), encoded by Guyana_massiliensis_LF_3.RAST.CDS.1558 or Guyana_massiliensis_LF_3.RAST.CDS.856 or Guyana_massiliensis_LF_3.RAST.CDS.1168 or Guyana_massiliensis_LF_3.RAST.CDS.2371 or Guyana_massiliensis_LF_3.RAST.CDS.2721 or Guyana_massiliensis_LF_3.RAST.CDS.2268 or Guyana_massiliensis_LF_3.RAST.CDS.1652 or Guyana_massiliensis_LF_3.RAST.CDS.400 or Guyana_massiliensis_LF_3.RAST.CDS.326 or Guyana_massiliensis_LF_3.RAST.CDS.654.
- 3-methylbutanoyl-ACP,isovaleryl-ACP + H+ + Malonyl-[acyl-carrier protein] => 5-methyl-3-oxo-hexanoyl-ACP + acyl carrier protein + CO2 in the cytoplasm. 3-methylbutanoyl-ACPmalonyl-[acyl-carrier-protein] C-acyltransferase (decarboxylating) (EC 2.3.1.41), encoded by Guyana_massiliensis_LF_3.RAST.CDS.855 and Guyana_massiliensis_LF_3.RAST.CDS.860.
- 5-methyl-3-oxo-hexanoyl-ACP + H+ + NADPH <=> 5-methyl-3-hydroxy-hexanoyl-ACP + NADP+ in the cytoplasm. 5-methyl-3-oxo-hexanoyl-ACPNADP+ oxidoreductase (EC 1.1.1.100), encoded by Guyana_massiliensis_LF_3.RAST.CDS.1168 or Guyana_massiliensis_LF_3.RAST.CDS.856 or Guyana_massiliensis_LF_3.RAST.CDS.1558 or Guyana_massiliensis_LF_3.RAST.CDS.2721 or Guyana_massiliensis_LF_3.RAST.CDS.2371 or Guyana_massiliensis_LF_3.RAST.CDS.1652 or Guyana_massiliensis_LF_3.RAST.CDS.400 or Guyana_massiliensis_LF_3.RAST.CDS.2268 or Guyana_massiliensis_LF_3.RAST.CDS.654 or Guyana_massiliensis_LF_3.RAST.CDS.326.
- 5-methyl-3-hydroxy-hexanoyl-ACP => 5-methyl-trans-hex-2-enoyl-ACP + H2O in the cytoplasm. 5-methyl-3-hydroxy-hexanoyl-ACP hydro-lyase (EC 4.2.1.59), no gene assigned.
- 5-methyl-trans-hex-2-enoyl-ACP + H+ + NADH => 5-methyl-hexanoyl-ACP + NAD+ in the cytoplasm. 5-methyl-trans-hex-2-enoyl-ACPNAD+ oxidoreductase (A-specific) (EC 1.3.1.9), no gene assigned.
- 5-methyl-hexanoyl-ACP + H+ + Malonyl-[acyl-carrier protein] => 7-methyl-3-oxo-octanoyl-ACP + acyl carrier protein + CO2 in the cytoplasm. 5-methyl-hexanoyl-ACPmalonyl-[acyl-carrier-protein] C-acyltransferase (decarboxylating) (EC 2.3.1.41), encoded by Guyana_massiliensis_LF_3.RAST.CDS.860 and Guyana_massiliensis_LF_3.RAST.CDS.855.
- 7-methyl-3-oxo-octanoyl-ACP + H+ + NADPH <=> 7-methyl-3-hydroxy-octanoyl-ACP + NADP+ in the cytoplasm. 7-methyl-3-oxo-octanoyl-ACPNADP+ oxidoreductase (EC 1.1.1.100), encoded by Guyana_massiliensis_LF_3.RAST.CDS.2721 or Guyana_massiliensis_LF_3.RAST.CDS.2371 or Guyana_massiliensis_LF_3.RAST.CDS.1168 or Guyana_massiliensis_LF_3.RAST.CDS.856 or Guyana_massiliensis_LF_3.RAST.CDS.1558 or Guyana_massiliensis_LF_3.RAST.CDS.654 or Guyana_massiliensis_LF_3.RAST.CDS.326 or Guyana_massiliensis_LF_3.RAST.CDS.400 or Guyana_massiliensis_LF_3.RAST.CDS.1652 or Guyana_massiliensis_LF_3.RAST.CDS.2268.
- 7-methyl-3-hydroxy-octanoyl-ACP => 7-methyl-trans-oct-2-enoyl-ACP + H2O in the cytoplasm. 7-methyl-3-hydroxy-octanoyl-ACP hydro-lyase (EC 4.2.1.59), no gene assigned.
- 7-methyl-trans-oct-2-enoyl-ACP + H+ + NADH => 7-methyl-octanoyl-ACP + NAD+ in the cytoplasm. 7-methyl-trans-oct-2-enoyl-ACPNAD+ oxidoreductase (A-specific) (EC 1.3.1.9), no gene assigned.
- 7-methyl-octanoyl-ACP + H+ + Malonyl-[acyl-carrier protein] => 9-methyl-3-oxo-decanoyl-ACP + acyl carrier protein + CO2 in the cytoplasm. 7-methyl-octanoyl-ACPmalonyl-[acyl-carrier-protein] C-acyltransferase (decarboxylating) (EC 2.3.1.41), encoded by Guyana_massiliensis_LF_3.RAST.CDS.855 and Guyana_massiliensis_LF_3.RAST.CDS.860.
- 9-methyl-3-oxo-decanoyl-ACP + H+ + NADPH <=> 9-methyl-3-hydroxy-decanoyl-ACP + NADP+ in the cytoplasm. 9-methyl-3-oxo-decanoyl-ACPNADP+ oxidoreductase (EC 1.1.1.100), encoded by Guyana_massiliensis_LF_3.RAST.CDS.2268 or Guyana_massiliensis_LF_3.RAST.CDS.400 or Guyana_massiliensis_LF_3.RAST.CDS.1652 or Guyana_massiliensis_LF_3.RAST.CDS.326 or Guyana_massiliensis_LF_3.RAST.CDS.654 or Guyana_massiliensis_LF_3.RAST.CDS.1558 or Guyana_massiliensis_LF_3.RAST.CDS.1168 or Guyana_massiliensis_LF_3.RAST.CDS.856 or Guyana_massiliensis_LF_3.RAST.CDS.2721 or Guyana_massiliensis_LF_3.RAST.CDS.2371.
- 9-methyl-3-hydroxy-decanoyl-ACP => 9-methyl-trans-dec-2-enoyl-ACP + H2O in the cytoplasm. 9-methyl-3-hydroxy-decanoyl-ACP hydro-lyase (EC 4.2.1.59), no gene assigned.
- 9-methyl-trans-dec-2-enoyl-ACP + H+ + NADH => 9-methyl-decanoyl-ACP + NAD+ in the cytoplasm. 9-methyl-trans-dec-2-enoyl-ACPNAD+ oxidoreductase (A-specific) (EC 1.3.1.9), no gene assigned.
- 9-methyl-decanoyl-ACP + H+ + Malonyl-[acyl-carrier protein] => 11-methyl-3-oxo-dodecanoyl-ACP + acyl carrier protein + CO2 in the cytoplasm. 9-methyl-decanoyl-ACPmalonyl-[acyl-carrier-protein] C-acyltransferase (decarboxylating) (EC 2.3.1.41), encoded by Guyana_massiliensis_LF_3.RAST.CDS.855 and Guyana_massiliensis_LF_3.RAST.CDS.860.
- 11-methyl-3-oxo-dodecanoyl-ACP + H+ + NADPH <=> 11-methyl-3-hydroxy-dodecanoyl-ACP + NADP+ in the cytoplasm. 11-methyl-3-oxo-dodecanoyl-ACPNADP+ oxidoreductase (EC 1.1.1.100), encoded by Guyana_massiliensis_LF_3.RAST.CDS.1168 or Guyana_massiliensis_LF_3.RAST.CDS.856 or Guyana_massiliensis_LF_3.RAST.CDS.1558 or Guyana_massiliensis_LF_3.RAST.CDS.2721 or Guyana_massiliensis_LF_3.RAST.CDS.2371 or Guyana_massiliensis_LF_3.RAST.CDS.1652 or Guyana_massiliensis_LF_3.RAST.CDS.400 or Guyana_massiliensis_LF_3.RAST.CDS.2268 or Guyana_massiliensis_LF_3.RAST.CDS.654 or Guyana_massiliensis_LF_3.RAST.CDS.326.
- 11-methyl-3-hydroxy-dodecanoyl-ACP => 11-methyl-trans-dodec-2-enoyl-ACP + H2O in the cytoplasm. 11-methyl-3-hydroxy-dodecanoyl-ACP hydro-lyase (EC 4.2.1.59), no gene assigned.
- 11-methyl-trans-dodec-2-enoyl-ACP + H+ + NADH => 11-methyl-dodecanoyl-ACP + NAD+ in the cytoplasm. 11-methyl-trans-dodec-2-enoyl-ACPNAD+ oxidoreductase (A-specific) (EC 1.3.1.9), no gene assigned.
- 11-methyl-dodecanoyl-ACP + H+ + Malonyl-[acyl-carrier protein] => 13-methyl-3-oxo-tetra-decanoyl-ACP + acyl carrier protein + CO2 in the cytoplasm. 11-methyl-dodecanoyl-ACPmalonyl-[acyl-carrier-protein] C-acyltransferase (decarboxylating) (EC 2.3.1.41), encoded by Guyana_massiliensis_LF_3.RAST.CDS.860 and Guyana_massiliensis_LF_3.RAST.CDS.855.
- 13-methyl-3-oxo-tetra-decanoyl-ACP + H+ + NADPH <=> 13-methyl-3-hydroxy-tetra-decanoyl-ACP + NADP+ in the cytoplasm. 13-methyl-3-oxo-tetra-decanoyl-ACPNADP+ oxidoreductase (EC 1.1.1.100), encoded by Guyana_massiliensis_LF_3.RAST.CDS.1558 or Guyana_massiliensis_LF_3.RAST.CDS.1168 or Guyana_massiliensis_LF_3.RAST.CDS.856 or Guyana_massiliensis_LF_3.RAST.CDS.2721 or Guyana_massiliensis_LF_3.RAST.CDS.2371 or Guyana_massiliensis_LF_3.RAST.CDS.2268 or Guyana_massiliensis_LF_3.RAST.CDS.1652 or Guyana_massiliensis_LF_3.RAST.CDS.400 or Guyana_massiliensis_LF_3.RAST.CDS.326 or Guyana_massiliensis_LF_3.RAST.CDS.654.
- 13-methyl-3-hydroxy-tetra-decanoyl-ACP => 13-methyl-trans-tetra-dec-2-enoyl-ACP + H2O in the cytoplasm. 13-methyl-3-hydroxy-tetra-decanoyl-ACP hydro-lyase (EC 4.2.1.59), no gene assigned.
- 13-methyl-trans-tetra-dec-2-enoyl-ACP + H+ + NADH => 13-methyl-tetra-decanoyl-ACP + NAD+ in the cytoplasm. 13-methyl-trans-tetra-dec-2-enoyl-ACPNAD+ oxidoreductase (A-specific) (EC 1.3.1.9), no gene assigned.
- 13-methyl-tetra-decanoyl-ACP + H+ + Malonyl-[acyl-carrier protein] => 15-methyl-3-oxo-hexa-decanoyl-ACP + acyl carrier protein + CO2 in the cytoplasm. 13-methyl-tetra-decanoyl-ACPmalonyl-[acyl-carrier-protein] C-acyltransferase (decarboxylating) (EC 2.3.1.41), encoded by Guyana_massiliensis_LF_3.RAST.CDS.860 and Guyana_massiliensis_LF_3.RAST.CDS.855.
- 15-methyl-3-oxo-hexa-decanoyl-ACP + H+ + NADPH <=> 15-methyl-3-hydroxy-hexa-decanoyl-ACP + NADP+ in the cytoplasm. 15-methyl-3-oxo-hexa-decanoyl-ACPNADP+ oxidoreductase (EC 1.1.1.100), encoded by Guyana_massiliensis_LF_3.RAST.CDS.654 or Guyana_massiliensis_LF_3.RAST.CDS.326 or Guyana_massiliensis_LF_3.RAST.CDS.1652 or Guyana_massiliensis_LF_3.RAST.CDS.400 or Guyana_massiliensis_LF_3.RAST.CDS.2268 or Guyana_massiliensis_LF_3.RAST.CDS.2721 or Guyana_massiliensis_LF_3.RAST.CDS.2371 or Guyana_massiliensis_LF_3.RAST.CDS.1168 or Guyana_massiliensis_LF_3.RAST.CDS.856 or Guyana_massiliensis_LF_3.RAST.CDS.1558.
- 15-methyl-3-hydroxy-hexa-decanoyl-ACP => 15-methyl-trans-hexa-dec-2-enoyl-ACP + H2O in the cytoplasm. 15-methyl-3-hydroxy-hexa-decanoyl-ACP hydro-lyase (EC 4.2.1.59), no gene assigned.
- 15-methyl-trans-hexa-dec-2-enoyl-ACP + H+ + NADH => 15-methyl-hexa-decanoyl-ACP + NAD+ in the cytoplasm. 15-methyl-trans-hexa-dec-2-enoyl-ACPNAD+ oxidoreductase (A-specific) (EC 1.3.1.9), no gene assigned.
- 2-methylbutanoyl-ACP,2-methylbutyryl-ACP + H+ + Malonyl-[acyl-carrier protein] => 4-methyl-3-oxo-hexanoyl-ACP + acyl carrier protein + CO2 in the cytoplasm. 4-methyl-3-oxo-hexanoyl-ACPmalonyl-[acyl-carrier-protein] C-acyltransferase (decarboxylating) (EC 2.3.1.41), encoded by Guyana_massiliensis_LF_3.RAST.CDS.855 and Guyana_massiliensis_LF_3.RAST.CDS.860.
- 4-methyl-3-oxo-hexanoyl-ACP + H+ + NADPH <=> 4-methyl-3-hydroxy-hexanoyl-ACP + NADP+ in the cytoplasm. 4-methyl-3-oxo-hexanoyl-ACPNADP+ oxidoreductase (EC 1.1.1.100), encoded by Guyana_massiliensis_LF_3.RAST.CDS.326 or Guyana_massiliensis_LF_3.RAST.CDS.654 or Guyana_massiliensis_LF_3.RAST.CDS.2268 or Guyana_massiliensis_LF_3.RAST.CDS.1652 or Guyana_massiliensis_LF_3.RAST.CDS.400 or Guyana_massiliensis_LF_3.RAST.CDS.2721 or Guyana_massiliensis_LF_3.RAST.CDS.2371 or Guyana_massiliensis_LF_3.RAST.CDS.1558 or Guyana_massiliensis_LF_3.RAST.CDS.1168 or Guyana_massiliensis_LF_3.RAST.CDS.856.
- 4-methyl-3-hydroxy-hexanoyl-ACP => 4-methyl-trans-hex-2-enoyl-ACP + H2O in the cytoplasm. 4-methyl-3-hydroxy-hexanoyl-ACP hydro-lyase (EC 4.2.1.59), no gene assigned.
- 4-methyl-trans-hex-2-enoyl-ACP + H+ + NADPH => 4-methyl-hexanoyl-ACP + NADP+ in the cytoplasm. 4mthex2eACP[c][e]:nad[c]P+ oxidoreductase (A-specific) (EC 1.3.1.10), no gene assigned.
- 4-methyl-hexanoyl-ACP + H+ + Malonyl-[acyl-carrier protein] => 6-methyl-3-oxo-octanoyl-ACP + acyl carrier protein + CO2 in the cytoplasm. 4-methyl-hexanoyl-ACPmalonyl-[acyl-carrier-protein] C-acyltransferase (decarboxylating) (EC 2.3.1.41), encoded by Guyana_massiliensis_LF_3.RAST.CDS.860 and Guyana_massiliensis_LF_3.RAST.CDS.855.
- 6-methyl-3-oxo-octanoyl-ACP + H+ + NADPH <=> 6-methyl-3-hydroxy-octanoyl-ACP + NADP+ in the cytoplasm. 6-methyl-3-oxo-octanoyl-ACPNADP+ oxidoreductase (EC 1.1.1.100), encoded by Guyana_massiliensis_LF_3.RAST.CDS.2371 or Guyana_massiliensis_LF_3.RAST.CDS.2721 or Guyana_massiliensis_LF_3.RAST.CDS.856 or Guyana_massiliensis_LF_3.RAST.CDS.1168 or Guyana_massiliensis_LF_3.RAST.CDS.1558 or Guyana_massiliensis_LF_3.RAST.CDS.654 or Guyana_massiliensis_LF_3.RAST.CDS.326 or Guyana_massiliensis_LF_3.RAST.CDS.1652 or Guyana_massiliensis_LF_3.RAST.CDS.400 or Guyana_massiliensis_LF_3.RAST.CDS.2268.
- 6-methyl-3-hydroxy-octanoyl-ACP => 6-methyl-trans-oct-2-enoyl-ACP + H2O in the cytoplasm. 6-methyl-3-hydroxy-octanoyl-ACP hydro-lyase (EC 4.2.1.59), no gene assigned.
- 6-methyl-trans-oct-2-enoyl-ACP + H+ + NADH => 6-methyl-octanoyl-ACP + NAD+ in the cytoplasm. 6-methyl-trans-oct-2-enoyl-ACPNAD+ oxidoreductase (A-specific) (EC 1.3.1.9), no gene assigned.
- 6-methyl-octanoyl-ACP + H+ + Malonyl-[acyl-carrier protein] => 8-methyl-3-oxo-decanoyl-ACP + acyl carrier protein + CO2 in the cytoplasm. 6-methyl-octanoyl-ACPmalonyl-[acyl-carrier-protein] C-acyltransferase (decarboxylating) (EC 2.3.1.41), encoded by Guyana_massiliensis_LF_3.RAST.CDS.860 and Guyana_massiliensis_LF_3.RAST.CDS.855.
- 8-methyl-3-oxo-decanoyl-ACP + H+ + NADPH <=> 8-methyl-3-hydroxy-decanoyl-ACP + NADP+ in the cytoplasm. 8-methyl-3-oxo-decanoyl-ACPNADP+ oxidoreductase (EC 1.1.1.100), encoded by Guyana_massiliensis_LF_3.RAST.CDS.2268 or Guyana_massiliensis_LF_3.RAST.CDS.1652 or Guyana_massiliensis_LF_3.RAST.CDS.400 or Guyana_massiliensis_LF_3.RAST.CDS.326 or Guyana_massiliensis_LF_3.RAST.CDS.654 or Guyana_massiliensis_LF_3.RAST.CDS.1558 or Guyana_massiliensis_LF_3.RAST.CDS.856 or Guyana_massiliensis_LF_3.RAST.CDS.1168 or Guyana_massiliensis_LF_3.RAST.CDS.2371 or Guyana_massiliensis_LF_3.RAST.CDS.2721.
- 8-methyl-3-hydroxy-decanoyl-ACP => 8-methyl-trans-dec-2-enoyl-ACP + H2O in the cytoplasm. 8-methyl-3-hydroxy-decanoyl-ACP hydro-lyase (EC 4.2.1.59), no gene assigned.
- 8-methyl-trans-dec-2-enoyl-ACP + H+ + NADH => 8-methyl-decanoyl-ACP + NAD+ in the cytoplasm. 8-methyl-trans-dec-2-enoyl-ACPNAD+ oxidoreductase (A-specific) (EC 1.3.1.9), no gene assigned.
- 8-methyl-decanoyl-ACP + H+ + Malonyl-[acyl-carrier protein] => 10-methyl-3-oxo-dodecanoyl-ACP + acyl carrier protein + CO2 in the cytoplasm. 8-methyl-decanoyl-ACPmalonyl-[acyl-carrier-protein] C-acyltransferase (decarboxylating) (EC 2.3.1.41), encoded by Guyana_massiliensis_LF_3.RAST.CDS.860 and Guyana_massiliensis_LF_3.RAST.CDS.855.
- 10-methyl-3-oxo-dodecanoyl-ACP + H+ + NADPH <=> 10-methyl-3-hydroxy-dodecanoyl-ACP + NADP+ in the cytoplasm. 10-methyl-3-oxo-dodecanoyl-ACPNADP+ oxidoreductase (EC 1.1.1.100), encoded by Guyana_massiliensis_LF_3.RAST.CDS.1558 or Guyana_massiliensis_LF_3.RAST.CDS.1168 or Guyana_massiliensis_LF_3.RAST.CDS.856 or Guyana_massiliensis_LF_3.RAST.CDS.2721 or Guyana_massiliensis_LF_3.RAST.CDS.2371 or Guyana_massiliensis_LF_3.RAST.CDS.2268 or Guyana_massiliensis_LF_3.RAST.CDS.400 or Guyana_massiliensis_LF_3.RAST.CDS.1652 or Guyana_massiliensis_LF_3.RAST.CDS.326 or Guyana_massiliensis_LF_3.RAST.CDS.654.
- 10-methyl-3-hydroxy-dodecanoyl-ACP => 10-methyl-trans-dodec-2-enoyl-ACP + H2O in the cytoplasm. 10-methyl-3-hydroxy-dodecanoyl-ACP hydro-lyase (EC 4.2.1.59), no gene assigned.
- 10-methyl-trans-dodec-2-enoyl-ACP + H+ + NADPH => 10-methyl-dodecanoyl-ACP + NADP+ in the cytoplasm. 10mtddec2eACP[c][e]:nad[c]P+ oxidoreductase (A-specific) (EC 1.3.1.10), no gene assigned.
- 10-methyl-dodecanoyl-ACP + H+ + Malonyl-[acyl-carrier protein] => 12-methyl-3-oxo-tetra-decanoyl-ACP + acyl carrier protein + CO2 in the cytoplasm. 10-methyl-dodecanoyl-ACPmalonyl-[acyl-carrier-protein] C-acyltransferase (decarboxylating) (EC 2.3.1.41), encoded by Guyana_massiliensis_LF_3.RAST.CDS.860 and Guyana_massiliensis_LF_3.RAST.CDS.855.
- 12-methyl-3-oxo-tetra-decanoyl-ACP + H+ + NADPH <=> 12-methyl-3-hydroxy-tetra-decanoyl-ACP + NADP+ in the cytoplasm. 12-methyl-3-oxo-tetra-decanoyl-ACPNADP+ oxidoreductase (EC 1.1.1.100), encoded by Guyana_massiliensis_LF_3.RAST.CDS.1558 or Guyana_massiliensis_LF_3.RAST.CDS.856 or Guyana_massiliensis_LF_3.RAST.CDS.1168 or Guyana_massiliensis_LF_3.RAST.CDS.2371 or Guyana_massiliensis_LF_3.RAST.CDS.2721 or Guyana_massiliensis_LF_3.RAST.CDS.2268 or Guyana_massiliensis_LF_3.RAST.CDS.1652 or Guyana_massiliensis_LF_3.RAST.CDS.400 or Guyana_massiliensis_LF_3.RAST.CDS.326 or Guyana_massiliensis_LF_3.RAST.CDS.654.
- 12-methyl-3-hydroxy-tetra-decanoyl-ACP => 12-methyl-trans-tetra-dec-2-enoyl-ACP + H2O in the cytoplasm. 12-methyl-3-hydroxy-tetra-decanoyl-ACP hydro-lyase (EC 4.2.1.59), no gene assigned.
- 12-methyl-trans-tetra-dec-2-enoyl-ACP + H+ + NADH => 12-methyl-tetra-decanoyl-ACP + NAD+ in the cytoplasm. 12-methyl-trans-tetra-dec-2-enoyl-ACPNAD+ oxidoreductase (A-specific) (EC 1.3.1.9), no gene assigned.
- 12-methyl-tetra-decanoyl-ACP + H+ + Malonyl-[acyl-carrier protein] => 14-methyl-3-oxo-hexa-decanoyl-ACP + acyl carrier protein + CO2 in the cytoplasm. 12-methyl-tetra-decanoyl-ACPmalonyl-[acyl-carrier-protein] C-acyltransferase (decarboxylating) (EC 2.3.1.41), encoded by Guyana_massiliensis_LF_3.RAST.CDS.860 and Guyana_massiliensis_LF_3.RAST.CDS.855.
- 14-methyl-3-oxo-hexa-decanoyl-ACP + H+ + NADPH <=> 14-methyl-3-hydroxy-hexa-decanoyl-ACP + NADP+ in the cytoplasm. 14-methyl-3-oxo-hexa-decanoyl-ACPNADP+ oxidoreductase (EC 1.1.1.100), encoded by Guyana_massiliensis_LF_3.RAST.CDS.2371 or Guyana_massiliensis_LF_3.RAST.CDS.2721 or Guyana_massiliensis_LF_3.RAST.CDS.1558 or Guyana_massiliensis_LF_3.RAST.CDS.856 or Guyana_massiliensis_LF_3.RAST.CDS.1168 or Guyana_massiliensis_LF_3.RAST.CDS.326 or Guyana_massiliensis_LF_3.RAST.CDS.654 or Guyana_massiliensis_LF_3.RAST.CDS.2268 or Guyana_massiliensis_LF_3.RAST.CDS.1652 or Guyana_massiliensis_LF_3.RAST.CDS.400.
- 14-methyl-3-hydroxy-hexa-decanoyl-ACP => 14-methyl-trans-hexa-dec-2-enoyl-ACP + H2O in the cytoplasm. 14-methyl-3-hydroxy-hexa-decanoyl-ACP hydro-lyase (EC 4.2.1.59), no gene assigned.
- 14-methyl-trans-hexa-dec-2-enoyl-ACP + H+ + NADH => 14-methyl-hexa-decanoyl-ACP + NAD+ in the cytoplasm. 14-methyl-trans-hexa-dec-2-enoyl-ACPNAD+ oxidoreductase (A-specific) (EC 1.3.1.9), no gene assigned.
- 4-methyl-pentanoyl-ACP + H+ + Malonyl-[acyl-carrier protein] => 6-methyl-3-oxo-heptanoyl-ACP + acyl carrier protein + CO2 in the cytoplasm. 4-methyl-pentanoyl-ACPmalonyl-[acyl-carrier-protein] C-acyltransferase (decarboxylating) (EC 2.3.1.41), encoded by Guyana_massiliensis_LF_3.RAST.CDS.860 and Guyana_massiliensis_LF_3.RAST.CDS.855.
- 6-methyl-3-oxo-heptanoyl-ACP + H+ + NADPH <=> 6-methyl-3-hydroxy-heptanoyl-ACP + NADP+ in the cytoplasm. 6-methyl-3-oxo-heptanoyl-ACPNADP+ oxidoreductase (EC 1.1.1.100), encoded by Guyana_massiliensis_LF_3.RAST.CDS.2268 or Guyana_massiliensis_LF_3.RAST.CDS.400 or Guyana_massiliensis_LF_3.RAST.CDS.1652 or Guyana_massiliensis_LF_3.RAST.CDS.326 or Guyana_massiliensis_LF_3.RAST.CDS.654 or Guyana_massiliensis_LF_3.RAST.CDS.1558 or Guyana_massiliensis_LF_3.RAST.CDS.1168 or Guyana_massiliensis_LF_3.RAST.CDS.856 or Guyana_massiliensis_LF_3.RAST.CDS.2721 or Guyana_massiliensis_LF_3.RAST.CDS.2371.
- 6-methyl-heptanoyl-ACP + H+ + Malonyl-[acyl-carrier protein] => 8-methyl-3-oxo-nonanoyl-ACP + acyl carrier protein + CO2 in the cytoplasm. 6-methyl-heptanoyl-ACPmalonyl-[acyl-carrier-protein] C-acyltransferase (decarboxylating) (EC 2.3.1.41), encoded by Guyana_massiliensis_LF_3.RAST.CDS.860 and Guyana_massiliensis_LF_3.RAST.CDS.855.
- 8-methyl-3-oxo-nonanoyl-ACP + H+ + NADPH <=> 8-methyl-3-hydroxy-nonanoyl-ACP + NADP+ in the cytoplasm. 8-methyl-3-oxo-nonanoyl-ACPNADP+ oxidoreductase (EC 1.1.1.100), encoded by Guyana_massiliensis_LF_3.RAST.CDS.2721 or Guyana_massiliensis_LF_3.RAST.CDS.2371 or Guyana_massiliensis_LF_3.RAST.CDS.1558 or Guyana_massiliensis_LF_3.RAST.CDS.1168 or Guyana_massiliensis_LF_3.RAST.CDS.856 or Guyana_massiliensis_LF_3.RAST.CDS.326 or Guyana_massiliensis_LF_3.RAST.CDS.654 or Guyana_massiliensis_LF_3.RAST.CDS.2268 or Guyana_massiliensis_LF_3.RAST.CDS.1652 or Guyana_massiliensis_LF_3.RAST.CDS.400.
- 8-methyl-nonanoyl-ACP + H+ + Malonyl-[acyl-carrier protein] => 10-methyl-3-oxo-undecanoyl-ACP + acyl carrier protein + CO2 in the cytoplasm. 8-methyl-nonanoyl-ACPmalonyl-[acyl-carrier-protein] C-acyltransferase (decarboxylating) (EC 2.3.1.41), encoded by Guyana_massiliensis_LF_3.RAST.CDS.860 and Guyana_massiliensis_LF_3.RAST.CDS.855.
- 10-methyl-3-oxo-undecanoyl-ACP + H+ + NADPH <=> 10-methyl-3-hydroxy-undecanoyl-ACP + NADP+ in the cytoplasm. 10-methyl-3-oxo-undecanoyl-ACPNADP+ oxidoreductase (EC 1.1.1.100), encoded by Guyana_massiliensis_LF_3.RAST.CDS.2721 or Guyana_massiliensis_LF_3.RAST.CDS.2371 or Guyana_massiliensis_LF_3.RAST.CDS.1558 or Guyana_massiliensis_LF_3.RAST.CDS.1168 or Guyana_massiliensis_LF_3.RAST.CDS.856 or Guyana_massiliensis_LF_3.RAST.CDS.326 or Guyana_massiliensis_LF_3.RAST.CDS.654 or Guyana_massiliensis_LF_3.RAST.CDS.2268 or Guyana_massiliensis_LF_3.RAST.CDS.400 or Guyana_massiliensis_LF_3.RAST.CDS.1652.
- Acetoacetyl-CoA + H+ + NADH <=> (S)-3-hydroxybutanoyl-CoA(4-) + NAD+ in the cytoplasm. 3-hydroxyacyl-CoA dehydrogenase (acetoacetyl-CoA) (EC 1.1.1.35), encoded by Guyana_massiliensis_LF_3.RAST.CDS.2238 and unknown gene.
- 3-Oxohexanoyl-CoA + H+ + NADH <=> (S)-3-Hydroxyhexanoyl-CoA + NAD+ in the cytoplasm. 3-hydroxyacyl-CoA dehydrogenase (3-oxohexanoyl-CoA) (EC 1.1.1.35), encoded by Guyana_massiliensis_LF_3.RAST.CDS.2238 and unknown gene.
- 3-Oxooctanoyl-CoA + H+ + NADH <=> (S)-3-Hydroxyoctanoyl-CoA + NAD+ in the cytoplasm. 3-hydroxyacyl-CoA dehydrogenase (3-oxooctanoyl-CoA) (EC 1.1.1.35), encoded by Guyana_massiliensis_LF_3.RAST.CDS.2238 and unknown gene.
- 3-Oxodecanoyl-CoA + H+ + NADH <=> (S)-3-Hydroxydecanoyl-CoA + NAD+ in the cytoplasm. 3-hydroxyacyl-CoA dehydrogenase (3-oxodecanoyl-CoA) (EC 1.1.1.35), encoded by unknown gene and Guyana_massiliensis_LF_3.RAST.CDS.2238.
- 3-Oxododecanoyl-CoA + H+ + NADH <=> (S)-3-Hydroxydodecanoyl-CoA + NAD+ in the cytoplasm. 3-hydroxyacyl-CoA dehydrogenase (3-oxododecanoyl-CoA) (EC 1.1.1.35), encoded by Guyana_massiliensis_LF_3.RAST.CDS.2238 and unknown gene.
- 3-Oxotetradecanoyl-CoA + H+ + NADH <=> (S)-3-Hydroxytetradecanoyl-CoA + NAD+ in the cytoplasm. 3-hydroxyacyl-CoA dehydrogenase (3-oxotetradecanoyl-CoA) (EC 1.1.1.35), encoded by unknown gene and Guyana_massiliensis_LF_3.RAST.CDS.2238.
- 3-oxopalmitoyl-CoA(4-) + H+ + NADH <=> (S)-3-Hydroxyhexadecanoyl-CoA + NAD+ in the cytoplasm. 3-hydroxyacyl-CoA dehydrogenase (3-oxohexadecanoyl-CoA) (EC 1.1.1.35), encoded by Guyana_massiliensis_LF_3.RAST.CDS.2238 and unknown gene.
- (2S,3S)-3-hydroxy-2-methylbutanoyl-CoA(4-) + NAD+ <=> 2-methylacetoacetyl-CoA(4-) + H+ + NADH in the cytoplasm. 3-hydroxyacyl-CoA dehydrogenase (2-Methylacetoacetyl-CoA) (EC 1.1.1.35), encoded by Guyana_massiliensis_LF_3.RAST.CDS.2238 and unknown gene.
- (3S)-3-Hydroxyadipyl-CoA + NAD+ => H+ + NADH + 3-Oxoadipyl-CoA in the cytoplasm. 3-hydroxyadipyl-CoA dehydrogenase (NADH) (EC 1.1.1.35), encoded by Guyana_massiliensis_LF_3.RAST.CDS.2238 and unknown gene.
- Acetyl-ACP + H+ + Malonyl-[acyl-carrier protein] => acyl carrier protein + Acetoacetyl-ACP + CO2 in the cytoplasm. beta-ketoacyl-ACP synthase (EC 2.3.1.41), encoded by Guyana_massiliensis_LF_3.RAST.CDS.855 and Guyana_massiliensis_LF_3.RAST.CDS.860.
- Acetoacetyl-ACP + H+ + NADPH <=> (3R)-3-Hydroxyacyl-[acyl-carrier protein] + NADP+ in the cytoplasm. 3-oxoacyl-[acyl-carrier-protein] reductase (n-C4:0) (EC 1.1.1.100), encoded by Guyana_massiliensis_LF_3.RAST.CDS.2268 or Guyana_massiliensis_LF_3.RAST.CDS.1652 or Guyana_massiliensis_LF_3.RAST.CDS.400 or Guyana_massiliensis_LF_3.RAST.CDS.326 or Guyana_massiliensis_LF_3.RAST.CDS.654 or Guyana_massiliensis_LF_3.RAST.CDS.1558 or Guyana_massiliensis_LF_3.RAST.CDS.1168 or Guyana_massiliensis_LF_3.RAST.CDS.856 or Guyana_massiliensis_LF_3.RAST.CDS.2721 or Guyana_massiliensis_LF_3.RAST.CDS.2371.
- (3R)-3-Hydroxyacyl-[acyl-carrier protein] => But-2-enoyl-[acyl-carrier protein] + H2O in the cytoplasm. 3-hydroxyacyl-[acyl-carrier-protein] dehydratase (n-C4:0) (EC 4.2.1.59), no gene assigned.
- But-2-enoyl-[acyl-carrier protein] + H+ + NADH => Butyryl-ACP (n-C4:0ACP) + NAD+ in the cytoplasm. enoyl-[acyl-carrier-protein] reductase (NADH) (n-C4:0) (EC 1.3.1.9), no gene assigned.
- Butyryl-ACP (n-C4:0ACP) + H+ + Malonyl-[acyl-carrier protein] => 3-Oxohexanoyl-[acyl-carrier protein] + acyl carrier protein + CO2 in the cytoplasm. 3-oxoacyl-[acyl-carrier-protein] synthase (n-C6:0) (EC 2.3.1.41), encoded by Guyana_massiliensis_LF_3.RAST.CDS.860 and Guyana_massiliensis_LF_3.RAST.CDS.855.
- 3-Oxohexanoyl-[acyl-carrier protein] + H+ + NADPH <=> (R)-3-Hydroxyhexanoyl-[acyl-carrier protein] + NADP+ in the cytoplasm. 3-oxoacyl-[acyl-carrier-protein] reductase (n-C6:0) (EC 1.1.1.100), encoded by Guyana_massiliensis_LF_3.RAST.CDS.326 or Guyana_massiliensis_LF_3.RAST.CDS.654 or Guyana_massiliensis_LF_3.RAST.CDS.2268 or Guyana_massiliensis_LF_3.RAST.CDS.400 or Guyana_massiliensis_LF_3.RAST.CDS.1652 or Guyana_massiliensis_LF_3.RAST.CDS.2721 or Guyana_massiliensis_LF_3.RAST.CDS.2371 or Guyana_massiliensis_LF_3.RAST.CDS.1558 or Guyana_massiliensis_LF_3.RAST.CDS.1168 or Guyana_massiliensis_LF_3.RAST.CDS.856.
- (R)-3-Hydroxyhexanoyl-[acyl-carrier protein] => H2O + trans-Hex-2-enoyl-[acyl-carrier protein] in the cytoplasm. 3-hydroxyacyl-[acyl-carrier-protein] dehydratase (n-C6:0) (EC 4.2.1.59), no gene assigned.
- H+ + NADH + trans-Hex-2-enoyl-[acyl-carrier protein] => Hexanoyl-ACP (n-C6:0ACP) + NAD+ in the cytoplasm. enoyl-[acyl-carrier-protein] reductase (NADH) (n-C6:0) (EC 1.3.1.9), no gene assigned.
- H+ + Hexanoyl-ACP (n-C6:0ACP) + Malonyl-[acyl-carrier protein] => 3-Oxooctanoyl-[acyl-carrier protein] + acyl carrier protein + CO2 in the cytoplasm. 3-oxoacyl-[acyl-carrier-protein] synthase (n-C8:0) (EC 2.3.1.41), encoded by Guyana_massiliensis_LF_3.RAST.CDS.855 and Guyana_massiliensis_LF_3.RAST.CDS.860.
- 3-Oxooctanoyl-[acyl-carrier protein] + H+ + NADPH <=> (R)-3-Hydroxyoctanoyl-[acyl-carrier protein] + NADP+ in the cytoplasm. 3-oxoacyl-[acyl-carrier-protein] reductase (n-C8:0) (EC 1.1.1.100), encoded by Guyana_massiliensis_LF_3.RAST.CDS.1558 or Guyana_massiliensis_LF_3.RAST.CDS.856 or Guyana_massiliensis_LF_3.RAST.CDS.1168 or Guyana_massiliensis_LF_3.RAST.CDS.2371 or Guyana_massiliensis_LF_3.RAST.CDS.2721 or Guyana_massiliensis_LF_3.RAST.CDS.2268 or Guyana_massiliensis_LF_3.RAST.CDS.400 or Guyana_massiliensis_LF_3.RAST.CDS.1652 or Guyana_massiliensis_LF_3.RAST.CDS.326 or Guyana_massiliensis_LF_3.RAST.CDS.654.
- (R)-3-Hydroxyoctanoyl-[acyl-carrier protein] => H2O + trans-Oct-2-enoyl-[acyl-carrier protein] in the cytoplasm. 3-hydroxyacyl-[acyl-carrier-protein] dehydratase (n-C8:0) (EC 4.2.1.59), no gene assigned.
- H+ + NADH + trans-Oct-2-enoyl-[acyl-carrier protein] => NAD+ + Octanoyl-ACP (n-C8:0ACP) in the cytoplasm. enoyl-[acyl-carrier-protein] reductase (NADH) (n-C8:0) (EC 1.3.1.9), no gene assigned.
- H+ + Malonyl-[acyl-carrier protein] + Octanoyl-ACP (n-C8:0ACP) => 3-Oxodecanoyl-[acyl-carrier protein] + acyl carrier protein + CO2 in the cytoplasm. 3-oxoacyl-[acyl-carrier-protein] synthase (n-C10:0) (EC 2.3.1.41), encoded by Guyana_massiliensis_LF_3.RAST.CDS.860 and Guyana_massiliensis_LF_3.RAST.CDS.855.
- 3-Oxodecanoyl-[acyl-carrier protein] + H+ + NADPH <=> (R)-3-Hydroxydecanoyl-[acyl-carrier protein] + NADP+ in the cytoplasm. 3-oxoacyl-[acyl-carrier-protein] reductase (n-C10:0) (EC 1.1.1.100), encoded by Guyana_massiliensis_LF_3.RAST.CDS.1652 or Guyana_massiliensis_LF_3.RAST.CDS.400 or Guyana_massiliensis_LF_3.RAST.CDS.2268 or Guyana_massiliensis_LF_3.RAST.CDS.654 or Guyana_massiliensis_LF_3.RAST.CDS.326 or Guyana_massiliensis_LF_3.RAST.CDS.1168 or Guyana_massiliensis_LF_3.RAST.CDS.856 or Guyana_massiliensis_LF_3.RAST.CDS.1558 or Guyana_massiliensis_LF_3.RAST.CDS.2721 or Guyana_massiliensis_LF_3.RAST.CDS.2371.
- (R)-3-Hydroxydecanoyl-[acyl-carrier protein] => H2O + trans-Dec-2-enoyl-[acyl-carrier protein] in the cytoplasm. 3-hydroxyacyl-[acyl-carrier-protein] dehydratase (n-C10:0) (EC 4.2.1.59), no gene assigned.
- H+ + NADH + trans-Dec-2-enoyl-[acyl-carrier protein] => Decanoyl-ACP (n-C10:0ACP) + NAD+ in the cytoplasm. enoyl-[acyl-carrier-protein] reductase (NADH) (n-C10:0) (EC 1.3.1.9), no gene assigned.
- Decanoyl-ACP (n-C10:0ACP) + H+ + Malonyl-[acyl-carrier protein] => 3-Oxododecanoyl-[acyl-carrier protein] + acyl carrier protein + CO2 in the cytoplasm. 3-oxoacyl-[acyl-carrier-protein] synthase (n-C12:0) (EC 2.3.1.41), encoded by Guyana_massiliensis_LF_3.RAST.CDS.860 and Guyana_massiliensis_LF_3.RAST.CDS.855.
- 3-Oxododecanoyl-[acyl-carrier protein] + H+ + NADPH <=> (R)-3-Hydroxydodecanoyl-[acyl-carrier protein] + NADP+ in the cytoplasm. 3-oxoacyl-[acyl-carrier-protein] reductase (n-C12:0) (EC 1.1.1.100), encoded by Guyana_massiliensis_LF_3.RAST.CDS.856 or Guyana_massiliensis_LF_3.RAST.CDS.1168 or Guyana_massiliensis_LF_3.RAST.CDS.1558 or Guyana_massiliensis_LF_3.RAST.CDS.2371 or Guyana_massiliensis_LF_3.RAST.CDS.2721 or Guyana_massiliensis_LF_3.RAST.CDS.400 or Guyana_massiliensis_LF_3.RAST.CDS.1652 or Guyana_massiliensis_LF_3.RAST.CDS.2268 or Guyana_massiliensis_LF_3.RAST.CDS.654 or Guyana_massiliensis_LF_3.RAST.CDS.326.
- (R)-3-Hydroxydodecanoyl-[acyl-carrier protein] => H2O + trans-Dodec-2-enoyl-[acyl-carrier protein] in the cytoplasm. 3-hydroxyacyl-[acyl-carrier-protein] dehydratase (n-C12:0) (EC 4.2.1.59), no gene assigned.
- H+ + NADH + trans-Dodec-2-enoyl-[acyl-carrier protein] => Dodecanoyl-ACP (n-C12:0ACP) + NAD+ in the cytoplasm. enoyl-[acyl-carrier-protein] reductase (NADH) (n-C12:0) (EC 1.3.1.9), no gene assigned.
- Dodecanoyl-ACP (n-C12:0ACP) + H+ + Malonyl-[acyl-carrier protein] => 3-Oxotetradecanoyl-[acyl-carrier protein] + acyl carrier protein + CO2 in the cytoplasm. 3-oxoacyl-[acyl-carrier-protein] synthase (n-C14:0) (EC 2.3.1.41), encoded by Guyana_massiliensis_LF_3.RAST.CDS.860 and Guyana_massiliensis_LF_3.RAST.CDS.855.
- 3-Oxotetradecanoyl-[acyl-carrier protein] + H+ + NADPH <=> (R)-3-Hydroxytetradecanoyl-[acyl-carrier protein] + NADP+ in the cytoplasm. 3-oxoacyl-[acyl-carrier-protein] reductase (n-C14:0) (EC 1.1.1.100), encoded by Guyana_massiliensis_LF_3.RAST.CDS.2371 or Guyana_massiliensis_LF_3.RAST.CDS.2721 or Guyana_massiliensis_LF_3.RAST.CDS.856 or Guyana_massiliensis_LF_3.RAST.CDS.1168 or Guyana_massiliensis_LF_3.RAST.CDS.1558 or Guyana_massiliensis_LF_3.RAST.CDS.654 or Guyana_massiliensis_LF_3.RAST.CDS.326 or Guyana_massiliensis_LF_3.RAST.CDS.400 or Guyana_massiliensis_LF_3.RAST.CDS.1652 or Guyana_massiliensis_LF_3.RAST.CDS.2268.
- (R)-3-Hydroxytetradecanoyl-[acyl-carrier protein] => H2O + trans-Tetradec-2-enoyl-[acyl-carrier protein] in the cytoplasm. 3-hydroxyacyl-[acyl-carrier-protein] dehydratase (n-C14:0) (EC 4.2.1.59), no gene assigned.
- H+ + NADH + trans-Tetradec-2-enoyl-[acyl-carrier protein] => Myristoyl-ACP (n-C14:0ACP) + NAD+ in the cytoplasm. enoyl-[acyl-carrier-protein] reductase (NADH) (n-C14:0) (EC 1.3.1.9), no gene assigned.
- H+ + Malonyl-[acyl-carrier protein] + Myristoyl-ACP (n-C14:0ACP) => 3-Oxohexadecanoyl-[acyl-carrier protein] + acyl carrier protein + CO2 in the cytoplasm. 3-oxoacyl-[acyl-carrier-protein] synthase (n-C16:0) (EC 2.3.1.41), encoded by Guyana_massiliensis_LF_3.RAST.CDS.860 and Guyana_massiliensis_LF_3.RAST.CDS.855.
- 3-Oxohexadecanoyl-[acyl-carrier protein] + H+ + NADPH <=> R-3-hydroxypalmitoyl-[acyl-carrier protein] + NADP+ in the cytoplasm. 3-oxoacyl-[acyl-carrier-protein] reductase (n-C16:0) (EC 1.1.1.100), encoded by Guyana_massiliensis_LF_3.RAST.CDS.1168 or Guyana_massiliensis_LF_3.RAST.CDS.856 or Guyana_massiliensis_LF_3.RAST.CDS.1558 or Guyana_massiliensis_LF_3.RAST.CDS.2721 or Guyana_massiliensis_LF_3.RAST.CDS.2371 or Guyana_massiliensis_LF_3.RAST.CDS.1652 or Guyana_massiliensis_LF_3.RAST.CDS.400 or Guyana_massiliensis_LF_3.RAST.CDS.2268 or Guyana_massiliensis_LF_3.RAST.CDS.654 or Guyana_massiliensis_LF_3.RAST.CDS.326.
- R-3-hydroxypalmitoyl-[acyl-carrier protein] => H2O + trans-Hexadec-2-enoyl-[acyl-carrier protein] in the cytoplasm. 3-hydroxyacyl-[acyl-carrier-protein] dehydratase (n-C16:0) (EC 4.2.1.59), no gene assigned.
- H+ + NADH + trans-Hexadec-2-enoyl-[acyl-carrier protein] => NAD+ + Palmitoyl-ACP (n-C16:0ACP) in the cytoplasm. enoyl-[acyl-carrier-protein] reductase (NADH) (n-C16:0) (EC 1.3.1.9), no gene assigned.
- H+ + Malonyl-[acyl-carrier protein] + Palmitoyl-ACP (n-C16:0ACP) => 3-Oxooctadecanoyl-[acyl-carrier protein] + acyl carrier protein + CO2 in the cytoplasm. 3-oxoacyl-[acyl-carrier-protein] synthase (n-C18:0) (EC 2.3.1.41), encoded by Guyana_massiliensis_LF_3.RAST.CDS.855 and Guyana_massiliensis_LF_3.RAST.CDS.860.
- 3-Oxooctadecanoyl-[acyl-carrier protein] + H+ + NADPH <=> (R)-3-Hydroxyoctadecanoyl-[acyl-carrier protein] + NADP+ in the cytoplasm. 3-oxoacyl-[acyl-carrier-protein] reductase (n-C18:0) (EC 1.1.1.100), encoded by Guyana_massiliensis_LF_3.RAST.CDS.326 or Guyana_massiliensis_LF_3.RAST.CDS.654 or Guyana_massiliensis_LF_3.RAST.CDS.2268 or Guyana_massiliensis_LF_3.RAST.CDS.400 or Guyana_massiliensis_LF_3.RAST.CDS.1652 or Guyana_massiliensis_LF_3.RAST.CDS.2721 or Guyana_massiliensis_LF_3.RAST.CDS.2371 or Guyana_massiliensis_LF_3.RAST.CDS.1558 or Guyana_massiliensis_LF_3.RAST.CDS.1168 or Guyana_massiliensis_LF_3.RAST.CDS.856.
- (R)-3-Hydroxyoctadecanoyl-[acyl-carrier protein] => H2O + trans-octadec-2-enoyl-[acyl-carrier protein] in the cytoplasm. 3-hydroxyacyl-[acyl-carrier-protein] dehydratase (n-C18:0) (EC 4.2.1.59), no gene assigned.
- H+ + NADH + trans-octadec-2-enoyl-[acyl-carrier protein] => NAD+ + Octadecanoyl-ACP (n-C18:0ACP) in the cytoplasm. enoyl-[acyl-carrier-protein] reductase (NADH) (n-C18:0) (EC 1.3.1.9), no gene assigned.

Genes: Guyana_massiliensis_LF_3.RAST.CDS.1652, Guyana_massiliensis_LF_3.RAST.CDS.400, Guyana_massiliensis_LF_3.RAST.CDS.2268, Guyana_massiliensis_LF_3.RAST.CDS.654, Guyana_massiliensis_LF_3.RAST.CDS.326, Guyana_massiliensis_LF_3.RAST.CDS.1168, Guyana_massiliensis_LF_3.RAST.CDS.856, Guyana_massiliensis_LF_3.RAST.CDS.1558, Guyana_massiliensis_LF_3.RAST.CDS.2721, Guyana_massiliensis_LF_3.RAST.CDS.2371, Guyana_massiliensis_LF_3.RAST.CDS.860, Guyana_massiliensis_LF_3.RAST.CDS.855, Guyana_massiliensis_LF_3.RAST.CDS.2238